Glycolysis in Cytospora leucostoma

Class: Carbohydrate degradation. Proteins placed by automatic annotation (unreviewed entries).

Sub-pathway: D-glyceraldehyde 3-phosphate and glycerone phosphate from D-glucose
Step 1 of 4: hexokinase (EC 2.7.1.1); glucokinase (EC 2.7.1.2). Genes: VPNG_02200 (A0A423XH93)
  D-glucose + ATP = D-glucose 6-phosphate + ADP + H(+) [RHEA:17825]
  a D-hexose + ATP = a D-hexose 6-phosphate + ADP + H(+) [RHEA:22740]
  D-fructose + ATP = D-fructose 6-phosphate + ADP + H(+) [RHEA:16125]
Step 1 of 4: hexokinase (EC 2.7.1.1). Genes: VPNG_07677 (A0A423WF40)
  a D-hexose + ATP = a D-hexose 6-phosphate + ADP + H(+) [RHEA:22740]
  D-fructose + ATP = D-fructose 6-phosphate + ADP + H(+) [RHEA:16125]
Step 2 of 4: glucose-6-phosphate isomerase (EC 5.3.1.9). Genes: pgi (VPNG_07925, A0A423WAS4)
  alpha-D-glucose 6-phosphate = beta-D-fructose 6-phosphate [RHEA:11816]
Step 3 of 4: 6-phosphofructokinase (EC 2.7.1.11). Genes: VPNG_03581 (A0A423XCS4)
  beta-D-fructose 6-phosphate + ATP = beta-D-fructose 1,6-bisphosphate + ADP + H(+) [RHEA:16109]
Step 4 of 4: fructose-bisphosphate aldolase (EC 4.1.2.13). Genes: VPNG_00047 (A0A423XP32)
  beta-D-fructose 1,6-bisphosphate = D-glyceraldehyde 3-phosphate + dihydroxyacetone phosphate [RHEA:14729]

Sub-pathway: D-glyceraldehyde 3-phosphate from glycerone phosphate
Step 1 of 1: triose-phosphate isomerase (EC 5.3.1.1). Genes: VPNG_06610 (A0A423WUF4), VPNG_00625 (A0A423XM80)
  D-glyceraldehyde 3-phosphate = dihydroxyacetone phosphate [RHEA:18585]

Sub-pathway: pyruvate from D-glyceraldehyde 3-phosphate
Step 1 of 5: glyceraldehyde-3-phosphate dehydrogenase (phosphorylating) (EC 1.2.1.12); glyceraldehyde-3-phosphate dehydrogenase (NAD(P)(+)) (phosphorylating) (EC 1.2.1.59). Genes: VPNG_01242 (A0A423XLK7)
  D-glyceraldehyde 3-phosphate + phosphate + NAD(+) = (2R)-3-phospho-glyceroyl phosphate + NADH + H(+) [RHEA:10300]
Step 3 of 5: phosphoglycerate mutase (2,3-diphosphoglycerate-dependent) (EC 5.4.2.11); phosphoglycerate mutase (2,3-diphosphoglycerate-independent) (EC 5.4.2.12). Genes: VPNG_06329 (A0A423X1X3)
  (2R)-2-phosphoglycerate = (2R)-3-phosphoglycerate [RHEA:15901]
Step 4 of 5: phosphopyruvate hydratase (EC 4.2.1.11). Genes: VPNG_05346 (A0A423X4D8)
  (2R)-2-phosphoglycerate = phosphoenolpyruvate + H2O [RHEA:10164]
Step 5 of 5: pyruvate kinase (EC 2.7.1.40). Genes: VPNG_09297 (A0A423VV43)
  pyruvate + ATP = phosphoenolpyruvate + ADP + H(+) [RHEA:18157]

Not placed at a step:
Other members. Genes: VPNG_09394 (A0A423VTH0), VPNG_09024 (A0A423VZZ8), VPNG_02713 (A0A423XJB7)
